Regulon: LOC104810124 targets (part 1 of 2)
Species: Tarenaya hassleriana
Database: PlantRegMap
Product: dehydration-responsive element-binding protein 2C
Method: promoter scan with the factor's binding motif, no further support

Genes with the motif in their promoter (2812):
LOC104798347, LOC104798365, LOC104798389, LOC104798428, LOC104798438, LOC104798441, LOC104798446, LOC104798451, LOC104798469, LOC104798484, LOC104798485, LOC104798489, LOC104798496, LOC104798512, LOC104798516, LOC104798521, LOC104798526, LOC104798535, LOC104798536, LOC104798567, LOC104798570, LOC104798574, LOC104798582, LOC104798594, LOC104798618,
LOC104798619, LOC104798622, LOC104798647, LOC104798668, LOC104798680, LOC104798681, LOC104798682, LOC104798685, LOC104798687, LOC104798767, LOC104798783, LOC104798793, LOC104798799, LOC104798806, LOC104798820, LOC104798824, LOC104798828, LOC104798830, LOC104798831, LOC104798835, LOC104798836, LOC104798840, LOC104798860, LOC104798870, LOC104798881,
LOC104798883, LOC104798891, LOC104798922, LOC104798932, LOC104798940, LOC104798953, LOC104798961, LOC104798983, LOC104798992, LOC104798993, LOC104799019, LOC104799022, LOC104799042, LOC104799044, LOC104799049, LOC104799069, LOC104799072, LOC104799076, LOC104799089, LOC104799099, LOC104799127, LOC104799134, LOC104799136, LOC104799153, LOC104799157,
LOC104799161, LOC104799172, LOC104799186, LOC104799189, LOC104799195, LOC104799263, LOC104799267, LOC104799293, LOC104799300, LOC104799315, LOC104799320, LOC104799356, LOC104799357, LOC104799365, LOC104799372, LOC104799374, LOC104799387, LOC104799388, LOC104799407, LOC104799411, LOC104799429, LOC104799432, LOC104799450, LOC104799453, LOC104799455,
LOC104799460, LOC104799464, LOC104799467, LOC104799475, LOC104799494, LOC104799498, LOC104799499, LOC104799523, LOC104799524, LOC104799548, LOC104799557, LOC104799574, LOC104799576, LOC104799615, LOC104799621, LOC104799627, LOC104799647, LOC104799654, LOC104799657, LOC104799670, LOC104799689, LOC104799700, LOC104799709, LOC104799711, LOC104799727,
LOC104799729, LOC104799730, LOC104799734, LOC104799735, LOC104799741, LOC104799770, LOC104799777, LOC104799781, LOC104799785, LOC104799813, LOC104799814, LOC104799828, LOC104799831, LOC104799855, LOC104799860, LOC104799861, LOC104799862, LOC104799866, LOC104799870, LOC104799872, LOC104799891, LOC104799892, LOC104799893, LOC104799900, LOC104799905,
LOC104799942, LOC104799967, LOC104799987, LOC104799990, LOC104800002, LOC104800003, LOC104800008, LOC104800019, LOC104800020, LOC104800021, LOC104800026, LOC104800033, LOC104800043, LOC104800053, LOC104800081, LOC104800083, LOC104800095, LOC104800107, LOC104800118, LOC104800130, LOC104800132, LOC104800134, LOC104800147, LOC104800151, LOC104800170,
LOC104800187, LOC104800195, LOC104800217, LOC104800220, LOC104800223, LOC104800234, LOC104800268, LOC104800270, LOC104800274, LOC104800276, LOC104800290, LOC104800297, LOC104800303, LOC104800317, LOC104800329, LOC104800331, LOC104800336, LOC104800338, LOC104800339, LOC104800349, LOC104800371, LOC104800376, LOC104800385, LOC104800388, LOC104800401,
LOC104800403, LOC104800415, LOC104800422, LOC104800433, LOC104800445, LOC104800473, LOC104800475, LOC104800481, LOC104800525, LOC104800528, LOC104800549, LOC104800550, LOC104800557, LOC104800575, LOC104800580, LOC104800582, LOC104800624, LOC104800625, LOC104800703, LOC104800705, LOC104800752, LOC104800759, LOC104800761, LOC104800779, LOC104800789,
LOC104800792, LOC104800795, LOC104800805, LOC104800808, LOC104800810, LOC104800820, LOC104800830, LOC104800838, LOC104800860, LOC104800893, LOC104800894, LOC104800902, LOC104800910, LOC104800912, LOC104800922, LOC104800923, LOC104800940, LOC104800957, LOC104800961, LOC104800970, LOC104801020, LOC104801043, LOC104801065, LOC104801075, LOC104801085,
LOC104801105, LOC104801106, LOC104801117, LOC104801124, LOC104801129, LOC104801135, LOC104801143, LOC104801146, LOC104801147, LOC104801148, LOC104801152, LOC104801167, LOC104801181, LOC104801208, LOC104801210, LOC104801231, LOC104801234, LOC104801243, LOC104801254, LOC104801255, LOC104801259, LOC104801263, LOC104801272, LOC104801274, LOC104801290,
LOC104801296, LOC104801340, LOC104801345, LOC104801354, LOC104801373, LOC104801384, LOC104801397, LOC104801410, LOC104801413, LOC104801422, LOC104801431, LOC104801441, LOC104801465, LOC104801469, LOC104801473, LOC104801481, LOC104801520, LOC104801521, LOC104801523, LOC104801526, LOC104801531, LOC104801537, LOC104801555, LOC104801559, LOC104801562,
LOC104801572, LOC104801584, LOC104801586, LOC104801589, LOC104801590, LOC104801599, LOC104801602, LOC104801611, LOC104801613, LOC104801617, LOC104801634, LOC104801636, LOC104801638, LOC104801647, LOC104801653, LOC104801683, LOC104801686, LOC104801687, LOC104801688, LOC104801696, LOC104801705, LOC104801707, LOC104801721, LOC104801735, LOC104801748,
LOC104801754, LOC104801760, LOC104801774, LOC104801793, LOC104801814, LOC104801866, LOC104801872, LOC104801875, LOC104801899, LOC104801903, LOC104801908, LOC104801929, LOC104801934, LOC104801949, LOC104801958, LOC104801964, LOC104801966, LOC104801971, LOC104801972, LOC104801982, LOC104801993, LOC104801995, LOC104801999, LOC104802017, LOC104802019,
LOC104802065, LOC104802066, LOC104802068, LOC104802071, LOC104802086, LOC104802098, LOC104802099, LOC104802102, LOC104802106, LOC104802151, LOC104802152, LOC104802157, LOC104802174, LOC104802176, LOC104802180, LOC104802200, LOC104802202, LOC104802209, LOC104802213, LOC104802216, LOC104802228, LOC104802233, LOC104802241, LOC104802244, LOC104802245,
LOC104802247, LOC104802266, LOC104802276, LOC104802292, LOC104802323, LOC104802330, LOC104802338, LOC104802340, LOC104802359, LOC104802365, LOC104802366, LOC104802381, LOC104802387, LOC104802451, LOC104802478, LOC104802482, LOC104802509, LOC104802523, LOC104802524, LOC104802544, LOC104802559, LOC104802567, LOC104802574, LOC104802575, LOC104802595,
LOC104802597, LOC104802607, LOC104802618, LOC104802638, LOC104802642, LOC104802664, LOC104802666, LOC104802669, LOC104802682, LOC104802700, LOC104802714, LOC104802716, LOC104802739, LOC104802751, LOC104802756, LOC104802774, LOC104802796, LOC104802802, LOC104802803, LOC104802822, LOC104802824, LOC104802827, LOC104802829, LOC104802830, LOC104802840,
LOC104802843, LOC104802850, LOC104802865, LOC104802873, LOC104802883, LOC104802893, LOC104802895, LOC104802901, LOC104802916, LOC104802925, LOC104802950, LOC104802952, LOC104802960, LOC104802966, LOC104802975, LOC104802977, LOC104802987, LOC104802988, LOC104802993, LOC104802999, LOC104803002, LOC104803003, LOC104803031, LOC104803037, LOC104803054,
LOC104803063, LOC104803067, LOC104803072, LOC104803074, LOC104803078, LOC104803082, LOC104803085, LOC104803111, LOC104803112, LOC104803115, LOC104803116, LOC104803117, LOC104803121, LOC104803135, LOC104803138, LOC104803156, LOC104803157, LOC104803158, LOC104803159, LOC104803168, LOC104803185, LOC104803186, LOC104803189, LOC104803192, LOC104803200,
LOC104803237, LOC104803238, LOC104803256, LOC104803270, LOC104803288, LOC104803294, LOC104803312, LOC104803314, LOC104803329, LOC104803337, LOC104803340, LOC104803393, LOC104803406, LOC104803414, LOC104803415, LOC104803416, LOC104803418, LOC104803421, LOC104803422, LOC104803427, LOC104803452, LOC104803464, LOC104803465, LOC104803466, LOC104803494,
LOC104803501, LOC104803506, LOC104803509, LOC104803521, LOC104803546, LOC104803553, LOC104803566, LOC104803598, LOC104803599, LOC104803620, LOC104803626, LOC104803633, LOC104803641, LOC104803734, LOC104803740, LOC104803748, LOC104803762, LOC104803763, LOC104803779, LOC104803850, LOC104803868, LOC104803877, LOC104803889, LOC104803891, LOC104803894,
LOC104803896, LOC104803905, LOC104803923, LOC104803934, LOC104803945, LOC104803961, LOC104803963, LOC104803970, LOC104803974, LOC104803986, LOC104804003, LOC104804019, LOC104804030, LOC104804038, LOC104804039, LOC104804047, LOC104804051, LOC104804053, LOC104804058, LOC104804064, LOC104804065, LOC104804075, LOC104804078, LOC104804079, LOC104804100,
LOC104804103, LOC104804113, LOC104804115, LOC104804121, LOC104804126, LOC104804130, LOC104804141, LOC104804168, LOC104804174, LOC104804183, LOC104804191, LOC104804215, LOC104804216, LOC104804222, LOC104804234, LOC104804267, LOC104804275, LOC104804291, LOC104804296, LOC104804311, LOC104804323, LOC104804332, LOC104804333, LOC104804339, LOC104804343,
LOC104804347, LOC104804357, LOC104804367, LOC104804368, LOC104804380, LOC104804400, LOC104804412, LOC104804414, LOC104804435, LOC104804443, LOC104804453, LOC104804455, LOC104804459, LOC104804476, LOC104804484, LOC104804504, LOC104804508, LOC104804511, LOC104804513, LOC104804515, LOC104804526, LOC104804531, LOC104804538, LOC104804545, LOC104804551,
LOC104804576, LOC104804586, LOC104804610, LOC104804621, LOC104804631, LOC104804635, LOC104804639, LOC104804640, LOC104804642, LOC104804649, LOC104804660, LOC104804671, LOC104804696, LOC104804711, LOC104804784, LOC104804787, LOC104804790, LOC104804796, LOC104804807, LOC104804826, LOC104804833, LOC104804835, LOC104804839, LOC104804847, LOC104804850,
LOC104804859, LOC104804861, LOC104804867, LOC104804879, LOC104804883, LOC104804891, LOC104804896, LOC104804897, LOC104804906, LOC104804913, LOC104804915, LOC104804920, LOC104804935, LOC104804962, LOC104804963, LOC104804966, LOC104804967, LOC104804978, LOC104804989, LOC104804994, LOC104804995, LOC104805005, LOC104805007, LOC104805008, LOC104805039,
LOC104805051, LOC104805052, LOC104805054, LOC104805066, LOC104805073, LOC104805089, LOC104805090, LOC104805095, LOC104805107, LOC104805112, LOC104805114, LOC104805126, LOC104805130, LOC104805133, LOC104805134, LOC104805142, LOC104805146, LOC104805158, LOC104805159, LOC104805179, LOC104805233, LOC104805247, LOC104805256, LOC104805267, LOC104805268,
LOC104805313, LOC104805314, LOC104805329, LOC104805341, LOC104805364, LOC104805378, LOC104805397, LOC104805415, LOC104805442, LOC104805464, LOC104805476, LOC104805496, LOC104805497, LOC104805532, LOC104805533, LOC104805538, LOC104805548, LOC104805555, LOC104805557, LOC104805563, LOC104805576, LOC104805583, LOC104805593, LOC104805624, LOC104805651,
LOC104805653, LOC104805654, LOC104805660, LOC104805673, LOC104805676, LOC104805680, LOC104805684, LOC104805693, LOC104805716, LOC104805726, LOC104805757, LOC104805758, LOC104805778, LOC104805792, LOC104805855, LOC104805856, LOC104805859, LOC104805865, LOC104805881, LOC104805889, LOC104805893, LOC104805903, LOC104805904, LOC104805907, LOC104805925,
LOC104805930, LOC104805935, LOC104805940, LOC104805943, LOC104805955, LOC104805958, LOC104805971, LOC104805972, LOC104805985, LOC104805993, LOC104806011, LOC104806013, LOC104806020, LOC104806022, LOC104806023, LOC104806024, LOC104806027, LOC104806035, LOC104806050, LOC104806052, LOC104806053, LOC104806055, LOC104806057, LOC104806058, LOC104806066,
LOC104806087, LOC104806097, LOC104806098, LOC104806128, LOC104806129, LOC104806134, LOC104806150, LOC104806153, LOC104806159, LOC104806166, LOC104806181, LOC104806191, LOC104806195, LOC104806201, LOC104806202, LOC104806233, LOC104806240, LOC104806245, LOC104806275, LOC104806278, LOC104806287, LOC104806304, LOC104806330, LOC104806332, LOC104806337,
LOC104806340, LOC104806345, LOC104806372, LOC104806393, LOC104806407, LOC104806409, LOC104806412, LOC104806431, LOC104806435, LOC104806447, LOC104806452, LOC104806458, LOC104806468, LOC104806478, LOC104806491, LOC104806497, LOC104806521, LOC104806530, LOC104806531, LOC104806552, LOC104806572, LOC104806587, LOC104806595, LOC104806603, LOC104806604,
LOC104806608, LOC104806609, LOC104806616, LOC104806620, LOC104806624, LOC104806655, LOC104806657, LOC104806659, LOC104806666, LOC104806689, LOC104806690, LOC104806699, LOC104806721, LOC104806729, LOC104806730, LOC104806732, LOC104806747, LOC104806750, LOC104806752, LOC104806756, LOC104806758, LOC104806766, LOC104806767, LOC104806771, LOC104806792,
LOC104806793, LOC104806794, LOC104806815, LOC104806819, LOC104806829, LOC104806835, LOC104806850, LOC104806854, LOC104806864, LOC104806876, LOC104806882, LOC104806898, LOC104806901, LOC104806916, LOC104806934, LOC104806935, LOC104806936, LOC104806937, LOC104806938, LOC104806987, LOC104806997, LOC104807002, LOC104807008, LOC104807022, LOC104807023,
LOC104807027, LOC104807029, LOC104807044, LOC104807045, LOC104807046, LOC104807047, LOC104807056, LOC104807059, LOC104807080, LOC104807081, LOC104807088, LOC104807098, LOC104807106, LOC104807118, LOC104807122, LOC104807128, LOC104807136, LOC104807138, LOC104807151, LOC104807152, LOC104807183, LOC104807203, LOC104807208, LOC104807210, LOC104807241,
LOC104807245, LOC104807248, LOC104807249, LOC104807274, LOC104807285, LOC104807288, LOC104807289, LOC104807290, LOC104807291, LOC104807300, LOC104807327, LOC104807329, LOC104807330, LOC104807345, LOC104807359, LOC104807361, LOC104807363, LOC104807364, LOC104807368, LOC104807373, LOC104807380, LOC104807403, LOC104807413, LOC104807417, LOC104807420,
LOC104807450, LOC104807458, LOC104807487, LOC104807569, LOC104807574, LOC104807611, LOC104807628, LOC104807632, LOC104807642, LOC104807660, LOC104807661, LOC104807668, LOC104807679, LOC104807680, LOC104807690, LOC104807700, LOC104807705, LOC104807722, LOC104807726, LOC104807731, LOC104807765, LOC104807777, LOC104807781, LOC104807782, LOC104807800,
LOC104807835, LOC104807837, LOC104807843, LOC104807868, LOC104807872, LOC104807885, LOC104807894, LOC104807905, LOC104807906, LOC104807909, LOC104807915, LOC104807922, LOC104807925, LOC104807972, LOC104807978, LOC104807987, LOC104807990, LOC104808005, LOC104808028, LOC104808029, LOC104808036, LOC104808043, LOC104808069, LOC104808074, LOC104808081,
LOC104808093, LOC104808095, LOC104808097, LOC104808161, LOC104808192, LOC104808199, LOC104808203, LOC104808225, LOC104808234, LOC104808236, LOC104808274, LOC104808278, LOC104808287, LOC104808299, LOC104808312, LOC104808315, LOC104808317, LOC104808321, LOC104808324, LOC104808334, LOC104808337, LOC104808338, LOC104808339, LOC104808340, LOC104808344,
LOC104808378, LOC104808396, LOC104808401, LOC104808411, LOC104808420, LOC104808421, LOC104808422, LOC104808425, LOC104808439, LOC104808441, LOC104808453, LOC104808465, LOC104808468, LOC104808472, LOC104808488, LOC104808492, LOC104808496, LOC104808512, LOC104808513, LOC104808518, LOC104808545, LOC104808549, LOC104808555, LOC104808558, LOC104808560,
LOC104808568, LOC104808573, LOC104808582, LOC104808583, LOC104808585, LOC104808596, LOC104808673, LOC104808680, LOC104808717, LOC104808730, LOC104808732, LOC104808734, LOC104808742, LOC104808752, LOC104808760, LOC104808763, LOC104808765, LOC104808773, LOC104808776, LOC104808792, LOC104808796, LOC104808809, LOC104808814, LOC104808824, LOC104808827,
LOC104808849, LOC104808852, LOC104808854, LOC104808856, LOC104808872, LOC104808880, LOC104808896, LOC104808897, LOC104808917, LOC104808920, LOC104808925, LOC104808927, LOC104808938, LOC104808945, LOC104808952, LOC104808974, LOC104808990, LOC104808993, LOC104808994, LOC104809000, LOC104809011, LOC104809029, LOC104809031, LOC104809048, LOC104809066,
LOC104809077, LOC104809080, LOC104809088, LOC104809095, LOC104809096, LOC104809117, LOC104809130, LOC104809135, LOC104809150, LOC104809159, LOC104809166, LOC104809168, LOC104809175, LOC104809195, LOC104809204, LOC104809206, LOC104809223, LOC104809229, LOC104809230, LOC104809238, LOC104809239, LOC104809254, LOC104809255, LOC104809286, LOC104809319,
LOC104809323, LOC104809335, LOC104809347, LOC104809386, LOC104809387, LOC104809392, LOC104809393, LOC104809414, LOC104809415, LOC104809416, LOC104809417, LOC104809427, LOC104809439, LOC104809444, LOC104809449, LOC104809457, LOC104809471, LOC104809474, LOC104809476, LOC104809491, LOC104809493, LOC104809495, LOC104809513, LOC104809569, LOC104809576,
LOC104809591, LOC104809595, LOC104809612, LOC104809628, LOC104809660, LOC104809661, LOC104809664, LOC104809666, LOC104809670, LOC104809691, LOC104809695, LOC104809707, LOC104809708, LOC104809714, LOC104809726, LOC104809735, LOC104809738, LOC104809757, LOC104809760, LOC104809771, LOC104809773, LOC104809783, LOC104809784, LOC104809788, LOC104809818,
LOC104809829, LOC104809831, LOC104809832, LOC104809850, LOC104809858, LOC104809861, LOC104809871, LOC104809878, LOC104809879, LOC104809906, LOC104809922, LOC104809939, LOC104809988, LOC104809994, LOC104809996, LOC104809999, LOC104810032, LOC104810034, LOC104810040, LOC104810051, LOC104810059, LOC104810065, LOC104810140, LOC104810150, LOC104810156,
LOC104810170, LOC104810177, LOC104810196, LOC104810199, LOC104810207, LOC104810213, LOC104810217, LOC104810220, LOC104810229, LOC104810234, LOC104810243, LOC104810256, LOC104810263, LOC104810271, LOC104810272, LOC104810296, LOC104810297, LOC104810303, LOC104810321, LOC104810330, LOC104810344, LOC104810373, LOC104810401, LOC104810403, LOC104810405,
LOC104810420, LOC104810437, LOC104810438, LOC104810439, LOC104810481, LOC104810483, LOC104810527, LOC104810542, LOC104810571, LOC104810580, LOC104810581, LOC104810586, LOC104810587, LOC104810588, LOC104810589, LOC104810593, LOC104810594, LOC104810609, LOC104810610, LOC104810616, LOC104810619, LOC104810623, LOC104810635, LOC104810643, LOC104810650,
LOC104810652, LOC104810676, LOC104810691, LOC104810695, LOC104810717, LOC104810723, LOC104810732, LOC104810736, LOC104810757, LOC104810770, LOC104810778, LOC104810795, LOC104810817, LOC104810818, LOC104810819, LOC104810820, LOC104810823, LOC104810826, LOC104810828, LOC104810829, LOC104810835, LOC104810882, LOC104810884, LOC104810889, LOC104810890,
LOC104810895, LOC104810923, LOC104810930, LOC104810938, LOC104810961, LOC104810977, LOC104810982, LOC104811013, LOC104811028, LOC104811038, LOC104811045, LOC104811063, LOC104811074, LOC104811089, LOC104811090, LOC104811098, LOC104811107, LOC104811112, LOC104811113, LOC104811128, LOC104811134, LOC104811148, LOC104811155, LOC104811156, LOC104811176,
LOC104811194, LOC104811222, LOC104811248, LOC104811267, LOC104811272, LOC104811295, LOC104811314, LOC104811319, LOC104811321, LOC104811344, LOC104811348, LOC104811354, LOC104811362, LOC104811364, LOC104811382, LOC104811389, LOC104811499, LOC104811504, LOC104811506, LOC104811514, LOC104811517, LOC104811529, LOC104811555, LOC104811583, LOC104811602,
LOC104811603, LOC104811609, LOC104811623, LOC104811624, LOC104811641, LOC104811677, LOC104811678, LOC104811682, LOC104811687, LOC104811689, LOC104811692, LOC104811709, LOC104811730, LOC104811737, LOC104811754, LOC104811760, LOC104811780, LOC104811789, LOC104811797, LOC104811850, LOC104811884, LOC104811885, LOC104811886, LOC104811891, LOC104811895,
LOC104811914, LOC104811915, LOC104811930, LOC104811956, LOC104811960, LOC104811961, LOC104812001, LOC104812006, LOC104812013, LOC104812038, LOC104812043, LOC104812052, LOC104812070, LOC104812090, LOC104812091, LOC104812092, LOC104812101, LOC104812124, LOC104812125, LOC104812128, LOC104812169, LOC104812171, LOC104812172, LOC104812195, LOC104812206,
LOC104812241, LOC104812243, LOC104812266, LOC104812277, LOC104812288, LOC104812298, LOC104812303, LOC104812315, LOC104812358, LOC104812392, LOC104812395, LOC104812400, LOC104812403, LOC104812413, LOC104812422, LOC104812439, LOC104812443, LOC104812444, LOC104812445, LOC104812467, LOC104812494, LOC104812495, LOC104812499, LOC104812505, LOC104812528,
LOC104812539, LOC104812545, LOC104812551, LOC104812580, LOC104812590, LOC104812592, LOC104812613, LOC104812617, LOC104812620, LOC104812629, LOC104812645, LOC104812709, LOC104812710, LOC104812711, LOC104812712, LOC104812713, LOC104812718, LOC104812730, LOC104812731, LOC104812762, LOC104812790, LOC104812811, LOC104812825, LOC104812836, LOC104812843,
LOC104812844, LOC104812851, LOC104812855, LOC104812859, LOC104812860, LOC104812875, LOC104812907, LOC104812916, LOC104812931, LOC104812941, LOC104812942, LOC104812949, LOC104812953, LOC104812968, LOC104812981, LOC104812988, LOC104813000, LOC104813013, LOC104813014, LOC104813015, LOC104813030, LOC104813041, LOC104813048, LOC104813054, LOC104813059,
LOC104813087, LOC104813088, LOC104813118, LOC104813130, LOC104813158, LOC104813168, LOC104813191, LOC104813200, LOC104813216, LOC104813217, LOC104813229, LOC104813235, LOC104813246, LOC104813248, LOC104813262, LOC104813263, LOC104813274, LOC104813277, LOC104813290, LOC104813296, LOC104813308, LOC104813319, LOC104813337, LOC104813340, LOC104813350
